Organism: Setaria italica

Inferred computationally, by protein orthology, from the curated rice pathway; names of forms and residue numbers follow that pathway's proteins.

Steps in order:

Step 1. Xylose isomerase
D-xylose → D-xylulose
Takes place in: cytosol
Catalysed by: Homologues of xylose isomerase (LOC_OS07G47290), xylose isomerase activity (EC 5.3.1.5)
Where:
  D-xylose = aldehydo-D-xylose
  Homologues of xylose isomerase (LOC_OS07G47290) = any of LOC101755351, LOC101775749
Followed by: step 2

Step 2. Xylulokinase
ATP + D-xylulose → ADP + D-xylulose 5-phosphate + H+
Takes place in: cytosol
Catalysed by: xylulokinase, D-xylulokinase activity (EC 2.7.1.17)
Where:
  xylulokinase = any of Homologues of FGGY family of carbohydrate kinases (LOC_OS07G44660), LOC101775926
  Homologues of FGGY family of carbohydrate kinases (LOC_OS07G44660) = any of LOC101762784, SETIT_025099mg

Members (5): LOC101755351, LOC101762784, LOC101775749, LOC101775926, SETIT_025099mg

These steps make up the pathway: Xylose degradation
Plant Reactome R-SIT-1119451

Part of: Carbohydrate metabolism